EMBL GEMs Asticcacaulis benevestitus DSM 16100 ATCC BAA 896: Alternate Carbon Metabolism
Organism: Asticcacaulis benevestitus DSM 16100 ATCC BAA 896
80 reactions and 69 genes.
The model file names no subsystems; reactions are grouped by the subsystem or pathway that their identifiers have in BiGG, VMH, KEGG or MetaCyc, so a group may be only a fragment of its pathway.

1. 2-dehydro-D-gluconate reductase (NADH)
   H+ + NADH + 2-Dehydro-D-gluconate → D-Gluconate + NAD+  (cytosol)
   Genes: WP_018082299.1

2. 5-dehydro-D-gluconate reductase, EC 1.1.1.69
   5-Dehydro-D-gluconate + H+ + NADPH ⇌ D-Gluconate + NADP+  (cytosol)
   Genes: WP_018083431.1

3. Gluconokinase, EC 2.7.1.12
   ATP + D-Gluconate → 6-Phospho-D-gluconate + ADP + H+  (cytosol)
   Genes: WP_018084058.1

4. 2-dehydro-D-gluconate reductase (NADPH), EC 1.1.1.215
   H+ + NADPH + 2-Dehydro-D-gluconate → D-Gluconate + NADP+  (cytosol)
   Genes: WP_018082299.1

5. Arabinose-5-phosphate isomerase, EC 5.3.1.13
   D-Ribulose 5-phosphate ⇌ D-Arabinose 5-phosphate  (cytosol)
   Genes: WP_018080415.1

6. N-acetylmuramate 6-phosphate hydrolase, EC 4.2.1.126
   N-acetylmuramate 6-phosphate + H2O → N-Acetyl-D-glucosamine 6-phosphate + D-Lactate  (cytosol)

7. N-acetylglucosamine-6-phosphate deacetylase, EC 3.5.1.25
   N-Acetyl-D-glucosamine 6-phosphate + H2O → Acetate + D-Glucosamine 6-phosphate  (cytosol)
   Genes: WP_018081178.1

8. N-acetylmannosamine 6-phosphate epimerase, EC 5.1.3.9
   N-Acetyl-D-mannosamine 6-phosphate ⇌ N-Acetyl-D-glucosamine 6-phosphate  (cytosol)

9. N-Acetylneuraminate lyase, EC 4.1.3.3
   N-Acetylneuraminate → N-Acetyl-D-mannosamine + Pyruvate  (cytosol)

10. N-acetyl-D-mannosamine kinase, EC 2.7.1.60
   N-Acetyl-D-mannosamine + ATP → N-Acetyl-D-mannosamine 6-phosphate + ADP + H+  (cytosol)
   Genes: WP_018082483.1

11. 2-dehydro-3-deoxy-6-phosphogalactonate aldolase, EC 4.1.2.55
   2-Dehydro-3-deoxy-D-galactonate 6-phosphate ⇌ Glyceraldehyde 3-phosphate + Pyruvate  (cytosol)
   Genes: WP_018083515.1

12. Methylisocitrate lyase, EC 4.1.3.30
   Methylisocitrate ⇌ Pyruvate + Succinate  (cytosol)
   Genes: WP_018081648.1

13. Alcohol dehydrogenase (glycerol), EC 1.1.1.72
   D-Glyceraldehyde + H+ + NADH ⇌ Glycerol + NAD+  (cytosol)
   Genes: WP_018084000.1

14. Aldehyde dehydrogenase (phenylacetaldehyde, NAD), EC 1.2.1.5
   H2O + NAD+ + Phenylacetaldehyde ⇌ 2 H+ + NADH + Phenylacetic acid  (cytosol)
   Genes: WP_018082782.1

15. Aldehyde dehydrogenase (propanal, NADP)
   H2O + NADP+ + Propanal → 2 H+ + NADPH + Propionate (n-C3:0)  (cytosol)
   Genes: WP_018081259.1

16. Acetate-CoA ligase (ADP-forming), EC 6.2.1.13
   ATP + CoA + Propionate (n-C3:0) → ADP + Phosphate + Propanoyl-CoA  (cytosol)
   Genes: WP_018081396.1

17. 2-methylcitrate synthase, EC 2.3.3.5
   H2O + Oxaloacetate + Propanoyl-CoA → 2-Methylcitrate + CoA + H+  (cytosol)
   Genes: WP_018081649.1

18. 2-methylcitrate dehydratase, EC 4.2.1.79
   2-Methylcitrate → Cis-2-Methylaconitate + H2O  (cytosol)
   Genes: WP_018081650.1

19. 2-methylisocitrate dehydratase, EC 4.2.1.99
   Cis-2-Methylaconitate + H2O ⇌ Methylisocitrate  (cytosol)
   Genes: WP_018082446.1

20. Aldehyde dehydrogenase (butanal, NAD)
   Butanal + H2O + NAD+ → Butyrate (n-C4:0) + 2 H+ + NADH  (cytosol)
   Genes: WP_018082782.1

21. L-fucose isomerase, EC 5.3.1.3
   D Arabinose ⇌ D-Ribulose  (cytosol)
   Genes: WP_018080764.1

22. L-arabinose isomerase, EC 5.3.1.4
   L-Arabinose ⇌ L-Ribulose  (cytosol)

23. L-ribulokinase (L-ribulose), EC 2.7.1.16
   ATP + L-Ribulose → ADP + H+ + L-Ribulose 5-phosphate  (cytosol)

24. L-ribulose-phosphate 4-epimerase, EC 5.1.3.4
   L-Ribulose 5-phosphate ⇌ D-Xylulose 5-phosphate  (cytosol)
   Genes: WP_018083072.1

25. 6-phospho-beta-glucosidase
   H2O + 6pgg c → D-Glucose 6-phosphate + D-Glucose  (cytosol)
   Genes: WP_018082257.1

26. Phosphoglucomutase, EC 5.4.2.5
   D-Glucose 1-phosphate ⇌ D-Glucose 6-phosphate  (cytosol)
   Genes: WP_018083114.1

27. Alpha,alpha-trehalose-phosphate synthase (UDP-forming), EC 2.4.1.15
   D-Glucose 6-phosphate + UDPglucose → H+ + Alpha,alpha'-Trehalose 6-phosphate + UDP  (cytosol)
   Genes: WP_018083243.1

28. Trehalose-6-phosphate hydrolase, EC 3.2.1.93
   H2O + Alpha,alpha'-Trehalose 6-phosphate → D-Glucose 6-phosphate + D-Glucose  (cytosol)
   Genes: WP_018079697.1

29. Trehalose-phosphatase, EC 3.1.3.12
   H2O + Alpha,alpha'-Trehalose 6-phosphate → Phosphate + Trehalose  (cytosol)
   Genes: WP_018083243.1 or WP_018083244.1

30. Maltose trehalose isomerase, EC 5.4.99.16
   Trehalose ⇌ Maltose  (cytosol)
   Genes: WP_018079697.1

31. 3,5-cyclic-nucleotide phosphodiesterase
   H2O + Cyclic diguanosine monophosphate → H+ + 5-Phosphoguanylyl(3->5)guanosine  (cytosol)
   Genes: WP_018079928.1 or WP_018081080.1 or WP_018081871.1 or WP_018082831.1

32. Deoxyribokinase, EC 2.7.1.15
   ATP + Deoxyribose → 2-Deoxy-D-ribose 5-phosphate + ADP + H+  (cytosol)
   Genes: WP_018083279.1

33. Deoxyribose-phosphate aldolase, EC 4.1.2.4
   2-Deoxy-D-ribose 5-phosphate → Acetaldehyde + Glyceraldehyde 3-phosphate  (cytosol)

34. Aldehyde dehydrogenase (acetaldehyde, NAD), EC 1.2.1.5
   Acetaldehyde + H2O + NAD+ → Acetate + 2 H+ + NADH  (cytosol)
   Genes: WP_018080468.1 or WP_018081259.1 or WP_018082151.1 or WP_018082782.1 or WP_018083922.1

35. Aldehyde dehydrogenase (acetaldehyde, NADP), EC 1.2.1.5
   Acetaldehyde + H2O + NADP+ → Acetate + 2 H+ + NADPH  (cytosol)
   Genes: WP_018081259.1

36. Glycerol-3-phosphate dehydrogenase (NADP), EC 1.1.1.94
   Glycerol 3-phosphate + NADP+ ⇌ Dihydroxyacetone phosphate + H+ + NADPH  (cytosol)
   Genes: WP_018081399.1

37. Alkaline phosphatase, EC 3.1.3.2
   Dihydroxyacetone phosphate + H2O → Dihydroxyacetone + Phosphate  (cytosol)
   Genes: WP_018083667.1

38. Glycerol-3-phosphatase, EC 3.1.3.21
   Glycerol 3-phosphate + H2O → Glycerol + Phosphate  (cytosol)
   Genes: WP_081606796.1

39. L-galactonate oxidoreductase, EC 1.1.1.
   L-Galactonate + NAD+ → H+ + NADH + D-Tagaturonate  (cytosol)
   Genes: WP_018083487.1

40. Glucuronate isomerase (D-galacturonate), EC 5.3.1.12
   D-Galacturonate ⇌ D-Tagaturonate  (cytosol)
   Genes: WP_026172578.1

41. Galactonate dehydratase, EC 4.2.1.6
   D-Galactonate → 2-Dehydro-3-deoxy-D-galactonate + H2O  (cytosol)
   Genes: WP_018083512.1 or WP_018083515.1

42. 2-dehydro-3-deoxygalactonokinase, EC 2.7.1.58
   2-Dehydro-3-deoxy-D-galactonate + ATP → 2-Dehydro-3-deoxy-D-galactonate 6-phosphate + ADP + H+  (cytosol)
   Genes: WP_018083514.1

43. A-galactosidase (melibiose), EC 3.2.1.22
   H2O + Melibiose → D-Galactose + D-Glucose  (cytosol)
   Genes: WP_018083267.1 or WP_018083661.1

44. Galactokinase, EC 2.7.1.6
   ATP + D-Galactose ⇌ ADP + Alpha-D-Galactose 1-phosphate + H+  (cytosol)

45. UDPglucose--hexose-1-phosphate uridylyltransferase, EC 2.7.7.12
   Alpha-D-Galactose 1-phosphate + UDPglucose ⇌ D-Glucose 1-phosphate + UDPgalactose  (cytosol)

46. UDPglucose 4-epimerase, EC 5.1.3.2
   UDPglucose ⇌ UDPgalactose  (cytosol)
   Genes: WP_018082179.1 or WP_018082936.1 or WP_018082960.1 or WP_026172942.1

47. Glucuronate isomerase (D-glucuronate), EC 5.3.1.12
   D-Glucuronate ⇌ D-Fructuronate  (cytosol)
   Genes: WP_026172578.1

48. Mannonate oxidoreductase, EC 1.1.1.57
   D-Mannonate + NAD+ ⇌ D-Fructuronate + H+ + NADH  (cytosol)
   Genes: WP_018080427.1

49. Hydroxypyruvate isomerase, EC 5.3.1.22
   Hydroxypyruvate ⇌ 2-Hydroxy-3-oxopropanoate  (cytosol)
   Genes: WP_018081633.1

50. Tartronate semialdehyde reductase, EC 1.1.1.60
   2-Hydroxy-3-oxopropanoate + H+ + NADH ⇌ (R)-Glycerate + NAD+  (cytosol)
   Genes: WP_018080270.1

51. Hydroxypyruvate reductase (NADH), EC 1.1.1.81
   H+ + Hydroxypyruvate + NADH → (R)-Glycerate + NAD+  (cytosol)
   Genes: WP_018081371.1 or WP_018081523.1 or WP_018082299.1

52. Hydroxypyruvate reductase (NADPH), EC 1.1.1.81
   H+ + Hydroxypyruvate + NADPH → (R)-Glycerate + NADP+  (cytosol)
   Genes: WP_018082299.1

53. Ketoinositol reductase
   Myo-Inositol + NADP+ ⇌ H+ + NADPH + 2-Inosose  (cytosol)
   Genes: WP_018081454.1

54. B-galactosidase, EC 3.2.1.23
   H2O + Lactose → D-Galactose + D-Glucose  (cytosol)
   Genes: WP_018079747.1 or WP_018082253.1 or WP_018083468.1 or WP_018083537.1 or WP_018083827.1

55. B-galactosidase, EC 3.2.1.23
   H2O + Lactose → D-Galactose + D-Glucose  (periplasm)
   Genes: WP_018083468.1

56. Lactaldehyde dehydrogenase, EC 1.2.1.22
   H2O + L-Lactaldehyde + NAD+ → 2 H+ + L-Lactate + NADH  (cytosol)
   Genes: WP_018081259.1 or WP_018082782.1 or WP_018084000.1

57. Lacaldehyde reductase (S-propane-1,2-diol forming), EC 1.1.1.77
   H+ + L-Lactaldehyde + NADH ⇌ (S)-Propane-1,2-diol + NAD+  (cytosol)

58. Malate decarboxylating oxidoreductase (decarboxylating), EC 1.1.1.83
   D-Malate + NAD+ → CO2 + NADH + Pyruvate  (cytosol)

59. Maltodextrin glucosidase (maltoheptaose), EC 3.2.1.20
   H2O + Maltoheptaose → D-Glucose + Maltohexaose  (cytosol)
   Genes: WP_018081329.1 or WP_018083661.1

60. Maltodextrin glucosidase (maltohexaose), EC 3.2.1.20
   H2O + Maltohexaose → D-Glucose + Maltopentaose  (cytosol)
   Genes: WP_018081329.1 or WP_018083661.1

61. Maltodextrin glucosidase (maltopentaose), EC 3.2.1.74
   H2O + Maltopentaose → D-Glucose + Maltotetraose  (cytosol)
   Genes: WP_018081329.1 or WP_018083661.1

62. Maltodextrin glucosidase (maltotetraose)
   H2O + Maltotetraose → D-Glucose + Maltotriose  (cytosol)
   Genes: WP_018081329.1 or WP_018083661.1

63. Maltodextrin glucosidase (maltotriose), EC 3.2.1.20
   H2O + Maltotriose → D-Glucose + Maltose  (cytosol)
   Genes: WP_018081329.1 or WP_018083661.1

64. D-mannonate hydrolyase, EC 4.2.1.8
   D-Mannonate → 2-Dehydro-3-deoxy-D-gluconate + H2O  (cytosol)

65. 2-dehydro-3-deoxygluconokinase, EC 2.7.1.45
   2-Dehydro-3-deoxy-D-gluconate + ATP → 2-Dehydro-3-deoxy-D-gluconate 6-phosphate + ADP + H+  (cytosol)
   Genes: WP_018080433.1 or WP_018082258.1

66. Phosphoglycolate phosphatase, EC 3.1.3.18
   2-Phosphoglycolate + H2O → Glycolate + Phosphate  (cytosol)
   Genes: WP_018079763.1 or WP_018081908.1

67. Glycolate oxidase
   Glycolate + Ubiquinone-8 → Glyoxylate + Ubiquinol-8  (cytosol)

68. Phosphomannomutase, EC 5.4.2.8
   D-Mannose 1-phosphate ⇌ D-Mannose 6-phosphate  (cytosol)
   Genes: WP_018079852.1

69. Mannose 6-phosphate phosphatase
   H2O + D-Mannose 6-phosphate → D-Mannose + Phosphate  (cytosol)
   Genes: WP_018083165.1

70. Hexokinase (D-mannose:ATP), EC 2.7.1.7
   ATP + D-Mannose → ADP + H+ + D-Mannose 6-phosphate  (cytosol)

71. Ribokinase, EC 2.7.1.15
   ATP + D-Ribose → ADP + H+ + Alpha-D-Ribose 5-phosphate  (cytosol)
   Genes: WP_018083279.1

72. Sucrose hydrolyzing enzyme, EC 3.2.1.48
   H2O + Sucrose → D-Fructose + D-Glucose  (cytosol)
   Genes: WP_018081329.1

73. Hexokinase (D-fructose:ATP), EC 2.7.1.4
   ATP + D-Fructose → ADP + D-Fructose 6-phosphate + H+  (cytosol)
   Genes: WP_018081028.1 or WP_018081377.1 or WP_018083113.1

74. Taurine dioxygenase, EC 1.14.11.17
   2-Oxoglutarate + O2 + Taurine → Aminoacetaldehyde + CO2 + H+ + Sulfite + Succinate  (cytosol)
   Genes: WP_018082697.1

75. Xylose isomerase, EC 5.3.1.5
   D-Xylose ⇌ D-Xylulose  (cytosol)

76. Xylulokinase, EC 2.7.1.17
   ATP + D-Xylulose → ADP + H+ + D-Xylulose 5-phosphate  (cytosol)

77. Gamma-glutamyl-gamma aminobutyric acid dehydrogenase, EC 1.2.1.-
   Gamma-glutamyl-gamma-butyraldehyde + H2O + NADP+ ⇌ Gamma-glutamyl-gamma aminobutyric acid + 2 H+ + NADPH  (cytosol)
   Genes: WP_018083922.1

78. Gamma-glutamyl-gamma-aminobutyric acid hydrolase, EC 3.5.1.94
   Gamma-glutamyl-gamma aminobutyric acid + H2O → 4-Aminobutanoate + L-Glutamate  (cytosol)
   Genes: WP_018079843.1

79. Gamma glutamyl putrescine synthase, EC 6.3.1.11
   ATP + L-Glutamate + Putrescine → ADP + Gamma-glutamyl-putrescine + H+ + Phosphate  (cytosol)
   Genes: WP_035422903.1

80. Gamma glutamyl putrescine oxidase
   Gamma-glutamyl-putrescine + H2O + O2 → Gamma-glutamyl-gamma-butyraldehyde + Hydrogen peroxide + Ammonium  (cytosol)
   Genes: WP_018083741.1 or WP_018084221.1